Organism: Acetivibrio mesophilus. Proteins placed by automatic annotation (unreviewed entries).

Sub-pathway: L-homoserine from L-aspartate
Step 1 of 3: aspartate kinase (EC 2.7.2.4). Genes: EFD62_15825 (A0A4Q0I126)
  L-aspartate + ATP = 4-phospho-L-aspartate + ADP [RHEA:23776]
Step 2 of 3: aspartate-semialdehyde dehydrogenase (EC 1.2.1.11). Genes: asd (EFD62_05605, A0A4Q0I9V5)
  L-aspartate 4-semialdehyde + phosphate + NADP(+) = 4-phospho-L-aspartate + NADPH + H(+) [RHEA:24284]
Step 3 of 3: homoserine dehydrogenase (EC 1.1.1.3). Genes: EFD62_15830 (A0A4Q0I4C5), EFD62_06245 (A0A4V1K299)
  L-homoserine + NADP(+) = L-aspartate 4-semialdehyde + NADPH + H(+) [RHEA:15761]

Sub-pathway: L-methionine from L-homocysteine (MetH route)
Step 1 of 1: methionine synthase (EC 2.1.1.13). Genes: EFD62_02525 (A0A4Q0I868)
  (6S)-5-methyl-5,6,7,8-tetrahydrofolate + L-homocysteine = (6S)-5,6,7,8-tetrahydrofolate + L-methionine [RHEA:11172]

Sub-pathway: O-acetyl-L-homoserine from L-homoserine
Step 1 of 1: homoserine O-acetyltransferase (EC 2.3.1.31). Genes: metA (EFD62_09990, A0A4Q0I3U5)
  L-homoserine + acetyl-CoA = O-acetyl-L-homoserine + CoA [RHEA:13701]

Pathway: L-methionine biosynthesis via de novo pathway (amino-acid biosynthesis) in Acetivibrio mesophilus.
